One subsystem of EMBL GEMs Acinetobacter bohemicus ANC 3994, a genome-scale metabolic model of Acinetobacter bohemicus ANC 3994: 4 reactions and 3 genes.
The model file names no subsystems; reactions are grouped by the subsystem or pathway that their identifiers have in BiGG, VMH, KEGG or MetaCyc, so a group may be only a fragment of its pathway.

1. R R  butanediol dehydrogenase, EC 1.1.1.4
   Nicotinamide adenine dinucleotide + R R 2 3 Butanediol ⇌ H+ + Nicotinamide adenine dinucleotide - reduced + R Acetoin  (cytosol)
   Genes: WP_004649074.1

2. Acetoin dehydrogenase, EC 1.1.1.303
   Nicotinamide adenine dinucleotide + R Acetoin → H+ + Nicotinamide adenine dinucleotide - reduced + Diacetyl  (cytosol)
   Genes: WP_004649073.1

3. Acetoin dehydrogenase
   Nicotinamide adenine dinucleotide phosphate + R Acetoin → H+ + Nicotinamide adenine dinucleotide phosphate - reduced + Diacetyl  (cytosol)
   Genes: WP_004649073.1

4. HCO3 equilibration reaction, EC 4.2.1.1
   CO2 + H2O ⇌ H+ + Bicarbonate  (cytosol)
   Genes: WP_004648201.1 (can also be spontaneous)

Genes: WP_004649073.1, WP_004649074.1, WP_004648201.1

Subsystem: Butanoate metabolism